# Cobalamin transport and metabolism - Rhopilema esculentum
KEGG pathway res04980
Organism: Rhopilema esculentum (Eukaryotes > Animals > other Eumetazoa > Cnidarians)
Derived from the reference map by orthology, which does not show that the pathway is active here.
Only part of this genome's gene assignments is listed here.
Class: Organismal Systems > Digestive system

Interactions and regulation (reference wiring, genes placed by orthology):
Cobamide coenzyme activates 135682620 [MUT].
Cobamide coenzyme binds 135686788 [MMAA].
135686788 [MMAA] binds 135682620 [MUT].
Hydroxocobalamin/Cyanocobalamin/Methylcobalamin activates 135694549 [MMACHC] by binding.
Cob(II)alamin binds 135681901 [MMADHC].
Cob(II)alamin activates 135681901 [MMADHC] by binding.
135681901 [MMADHC] changes state to Cob(II)alamin.
[Methionine synthase]-cob(II)alamin activates 135682074 [MTRR] by binding.

Genes:
135686684: methionine synthase-like isoform X1 [K00548; EC 2.1.1.13]
135682074: methionine synthase reductase-like [K00597; EC 1.16.1.8]
135682620: methylmalonyl-CoA mutase, mitochondrial-like [K01847; EC 5.4.99.2]
135680938: LOW QUALITY PROTEIN: lysosomal cobalamin transporter ABCD4-like [K05678; EC 7.6.2.8]
135686788: GTPase [K07588; EC 3.6.5.-]
135694740: peroxiredoxin-1-like [K13279; EC 1.11.1.24]
135688901: probable lysosomal cobalamin transporter [K14617]
135694549: cyanocobalamin reductase / alkylcobalamin dealkylase-like [K14618; EC 1.16.1.6, 2.5.1.151]
135695570: zinc finger protein 143/76 [K20828]
135681901: cobalamin trafficking protein CblD [K26006]
